L-methionine biosynthesis via salvage pathway in Cupriavidus alkaliphilus

Class: Amino-acid biosynthesis. Proteins placed by automatic annotation (unreviewed entries).

Other members. Genes: FHX61_005093 (A0A7W4VF08)
